Organism: Ectobacillus JY-23, genome GCF_023022965.1 (Bacilli); 1 of 7 orthologous groups of one pathway present.

- DotG, Type IVB secretion/DNA transfer system protein DotG/IcmE, contains pentapeptide repeats (COG1357): MUG87_RS02910 (WP_247085363.1, 306 aa), MUG87_RS17605 (WP_247087766.1, 257 aa), MUG87_RS17860 (WP_247083978.1, 261 aa)
Not found in this genome: DotC (COG6034), DotD (COG6035), DotE (COG6036), DotF (COG6037), DotH (COG6038), DotN (COG6039)

Pathway or system: Type IVB secretion/DNA transfer system.
